Pathway: Inflammatory bowel disease - Loxodonta africana (African savanna elephant)
KEGG pathway lav05321
Organism: Loxodonta africana (African savanna elephant) (Eukaryotes > Animals > Mammals > Proboscidea)
Projected from a reference pathway through KEGG orthologs, so not all of it need apply to this organism.
Class: Human Diseases > Immune disease

[Interactions and regulation (reference wiring, genes placed by orthology)]
* TLR5 activates NFKB1/RELA.
* NFKB1/RELA induces expression of TNF.
* TLR2 activates NFKB1/RELA.
* TLR4 activates NFKB1/RELA.
* IFNG activates IFNGR1/IFNGR2.
* IFNGR1/IFNGR2 activates STAT1.
* STAT1 induces expression of TBX21.
* TBX21 inhibits and induces expression of IL4 and IL5.
* TBX21 induces expression of IL12RB2.
* IL12RB2 activates STAT4.
* IL12RB2 indirectly induces expression of IL18R1/IL18RAP.
* STAT4 induces expression of IL2.
* IL18R1/IL18RAP indirectly activates JUN and NFKB1/RELA.
* JUN induces expression of IFNG.
* NFKB1/RELA induces expression of IFNG.
* IL18 activates IL18R1/IL18RAP.
* NFKB1/RELA induces expression of IL12A/IL12B.
* IL12A/IL12B activates IL12RB2 and IL12RB1.
* IL12RB1 activates STAT4.
* IL12RB1 indirectly induces expression of IL18R1/IL18RAP.
* 100659676 [MHC2] group (100659676 [MHC2], 100662176 [MHC2], 100664409 [MHC2], 100664981 [MHC2], 100665266 [MHC2], 100665293 [MHC2], 100665550 [MHC2], 100665834 [MHC2], 100665860 [MHC2], 100666146 [MHC2], 100667002 [MHC2], 100668794 [MHC2], 100669075 [MHC2], 100671798 [MHC2], 100671834 [MHC2], 100672091 [MHC2], 100672379 [MHC2], 100672669 [MHC2], 100673529 [MHC2], 100673824 [MHC2], 100674958 [MHC2], 100675445 [MHC2], 100675728 [MHC2], 111748122 [MHC2], 111748125 [MHC2]) activates 100676739 [TRBV]/111749403 [TRBV].
* TGFB1/TGFB2/TGFB3 indirectly activates SMAD2.
* IL6 indirectly activates STAT3.
* STAT3 induces expression of IL21.
* IL21 activates IL21R.
* IL21R activates STAT3.
* STAT3 indirectly activates IL23R.
* IL23R activates STAT3.
* STAT3 induces expression of RORC and RORA.
* RORA induces expression of IL17A/IL17F and 100663567 [IL22] group (100663567 [IL22], 100663852 [IL22], 100664140 [IL22], 100664424 [IL22]).
* RORC induces expression of IL17A/IL17F and 100663567 [IL22] group.
* FOXP3 inhibits RORC.
* IL23A activates IL23R and IL12RB1.
* IL12RB1 activates STAT3.
* IL4 activates IL4R and IL2RG.
* IL2RG activates STAT6.
* STAT6 induces expression of GATA3 and IL10.
* GATA3 indirectly induces expression of IL4.
* GATA3 induces expression of IL5 and IL13.
* GATA3 indirectly inhibits IFNG.
* IL4R activates STAT6.
* MAF induces expression of IL4.
* NFATC1 induces expression of IL4.
* TGFB1/TGFB2/TGFB3 indirectly activates FOXP3.

[Genes]
* NFKB1 (100662194): nuclear factor NF-kappa-B p105 subunit isoform X1 [K02580]
* TNF (100677125): tumor necrosis factor isoform X2 [K03156]
* IL1A (100675032): interleukin-1 alpha [K04383]
* NFATC1 (100655623): nuclear factor of activated T-cells, cytoplasmic 1 isoform X3 [K04446]
* JUN (100670432): transcription factor AP-1 [K04448]
* SMAD2 (100663495): mothers against decapentaplegic homolog 2 isoform X1 [K04500]
* IL1B (100674746): interleukin-1 beta [K04519]
* IFNG (100663285): interferon gamma [K04687]
* STAT3 (100669583): signal transducer and activator of transcription 3 isoform X2 [K04692]
* RELA (100654730): transcription factor p65 isoform X2 [K04735]
* IL12RB1 (100672726): interleukin-12 receptor subunit beta-1 isoform X1 [K05063]
* IL12RB2 (100666176): interleukin-12 receptor subunit beta-2 isoform X1 [K05064]
* IL23R (100654129): interleukin-23 receptor [K05065]
* IL2RG (100664834): cytokine receptor common subunit gamma isoform X1 [K05070]
* IL4R (100654822): interleukin-4 receptor subunit alpha [K05071]
* IL21R (100655109): LOW QUALITY PROTEIN: interleukin-21 receptor [K05075]
* IFNGR1 (100665172): interferon gamma receptor 1 [K05132]
* IFNGR2 (100667304): interferon gamma receptor 2 isoform X1 [K05133]
* IL18R1 (100658123): interleukin-18 receptor 1 isoform X1 [K05173]
* IL18RAP (100658408): interleukin-18 receptor accessory protein isoform X1 [K05174]
* IL6 (100660846): interleukin-6 [K05405]
* IL12A (100665137): interleukin-12 subunit alpha [K05406]
* IL12B (100657211): interleukin-12 subunit beta [K05425]
* IL23A (100656085): interleukin-23 subunit alpha [K05426]
* IL5 (100663565): interleukin-5 [K05428]
* IL2 (100656398): interleukin-2 [K05429]
* IL4 (100674484): interleukin-4 [K05430]
* IL21 (100656684): interleukin-21 [K05434]
* IL13 (100674770): interleukin-13 [K05435]
* IL10 (100665398): interleukin-10 isoform X2 [K05443]
* 100663567: interleukin-22-like [K05445]
* 100663852: interleukin-22-like [K05445]
* 100664140: interleukin-22 [K05445]
* 100664424: interleukin-22-like [K05445]
* IL18 (100668369): interleukin-18 isoform X1 [K05482]
* IL17A (100675709): interleukin-17A [K05489]
* IL17F (100675426): interleukin-17F [K05494]
* 100659676: DLA class II histocompatibility antigen, DR-1 beta chain-like [K06752]
* 100662176: HLA class II histocompatibility antigen, DP alpha 1 chain-like isoform X4 [K06752]
* 100664409: HLA class II histocompatibility antigen, DQ alpha 2 chain-like [K06752]
* 100664981: LOW QUALITY PROTEIN: HLA class II histocompatibility antigen, DR alpha chain-like [K06752]
* 100665266: LOW QUALITY PROTEIN: mamu class II histocompatibility antigen, DR alpha chain-like [K06752]
* 100665293: HLA class II histocompatibility antigen, DRB1-4 beta chain-like [K06752]
* 100665550: LOW QUALITY PROTEIN: HLA class II histocompatibility antigen, DR alpha chain-like [K06752]
* 100665834: DLA class II histocompatibility antigen, DR-1 beta chain-like [K06752]
* 100665860: DLA class II histocompatibility antigen, DR-1 beta chain-like [K06752]
* 100666146: HLA class II histocompatibility antigen, DR alpha chain-like [K06752]
* 100667002: LOW QUALITY PROTEIN: HLA class II histocompatibility antigen, DR alpha chain-like [K06752]
* 100668794: HLA class II histocompatibility antigen, DQ beta 2 chain-like isoform X2 [K06752]
* 100669075: LOW QUALITY PROTEIN: HLA class II histocompatibility antigen, DQ beta 1 chain-like [K06752]
* 100671798: LOW QUALITY PROTEIN: HLA class II histocompatibility antigen, DP alpha 1 chain [K06752]
* 100671834: HLA class II histocompatibility antigen, DP beta 1 chain-like [K06752]
* 100672091: HLA class II histocompatibility antigen, DO alpha chain isoform X1 [K06752]
* 100672379: HLA class II histocompatibility antigen, DM alpha chain [K06752]
* 100672669: HLA class II histocompatibility antigen, DM beta chain isoform X1 [K06752]
* 100673529: HLA class II histocompatibility antigen, DO beta chain [K06752]
* 100673824: HLA class II histocompatibility antigen, DQ beta 2 chain-like [K06752]
* 100674958: mamu class II histocompatibility antigen, DR alpha chain [K06752]
* 100675445: LOW QUALITY PROTEIN: HLA class II histocompatibility antigen, DR alpha chain-like [K06752]
* 100675728: DLA class II histocompatibility antigen, DR-1 beta chain-like [K06752]
* 111748122: SLA class II histocompatibility antigen, DQ haplotype C beta chain-like [K06752]
* 111748125: HLA class II histocompatibility antigen, DP beta 1 chain-like [K06752]
* RORA (100661375): nuclear receptor ROR-alpha isoform X1 [K08532]
* RORC (100672424): nuclear receptor ROR-gamma [K08534]
* MAF (100675973): LOW QUALITY PROTEIN: transcription factor Maf [K09035]
* TLR2 (100654442): toll-like receptor 2 [K10159]
* TLR4 (100654493): toll-like receptor 4 [K10160]
* FOXP3 (100667999): forkhead box protein P3 isoform X3 [K10163]
* NOD2 (100677763): nucleotide-binding oligomerization domain-containing protein 2 isoform X2 [K10165]
* TBX21 (100676521): LOW QUALITY PROTEIN: T-box transcription factor TBX21 [K10166]
* TLR5 (100664656): toll-like receptor 5 [K10168]
* 100676739: T-cell receptor beta chain V region [K10785]
* 111749403: T-cell receptor beta chain V region [K10785]
* STAT1 (100668424): signal transducer and activator of transcription 1-alpha/beta [K11220]
* STAT4 (100668145): signal transducer and activator of transcription 4 isoform X1 [K11222]
* STAT6 (100675819): signal transducer and activator of transcription 6 isoform X1 [K11225]
* TGFB1 (100667634): transforming growth factor beta-1 [K13375]
* TGFB2 (100656534): transforming growth factor beta-2 isoform X2 [K13376]
* TGFB3 (100653832): transforming growth factor beta-3 isoform X1 [K13377]
* GATA3 (100655161): LOW QUALITY PROTEIN: trans-acting T-cell-specific transcription factor GATA-3 [K17895]
